Gut microbiome atlas model msp_1017: Starch and sucrose metabolism
Organism: unclassified Agathobaculum (metagenomic species pangenome msp_1017)
19 reactions.
The model file names no subsystems; reactions are grouped by the subsystem or pathway that their identifiers have in BiGG, VMH, KEGG or MetaCyc, so a group may be only a fragment of its pathway.

reaction | equation | compartment | EC | gene rule | PMID
rxn00020: beta-D-Glucoside glucohydrolase | H2O + CELB → 2 beta-D-Glucose | cytosol | 3.2.1.21 | - | -
rxn00222: 1,4-beta-D-Glucan glucohydrolase | H2O + CELB → 2 D-Glucose | cytosol | 3.2.1.74, 3.2.1.21 | - | -
rxn08126: Amylomaltase (maltotriose) | Maltose + Amylotriose ⇌ D-Glucose + Maltotetraose | cytosol | 2.4.1.25 | - | -
rxn08127: Amylomaltase (maltotetraose) | Maltose + Maltotetraose ⇌ D-Glucose + Maltopentaose | cytosol | 2.4.1.25 | - | -
rxn08128: Amylomaltase (maltopentaose) | Maltose + Maltopentaose ⇌ D-Glucose + Maltohexaose | cytosol | 2.4.1.25 | - | -
rxn01967: beta-D-Glucose 1-phosphate 1,6-phosphomutase | beta-D-Glucose 1-phosphate ⇌ beta-D-Glucose 6-phosphate | cytosol | 5.4.2.6 | - | -
rxn05899: Protein-N(pai)-phosphohistidine:sugar N(pai)-phosphotransferase | H+ + Sucrose + Protein N-pros-phosphohistidine → 6-Phosphosucrose + Protein histidine | cytosol | 2.7.1.69 | - | -
rxn02760: Sucrose 6-phosphate fructohydrolase | H2O + 6-Phosphosucrose → D-glucose-6-phosphate + D-Fructose | cytosol | 3.2.1.26 | - | -
rxn06096: 1,4-alpha-D-Glucan:orthophosphate alpha-D-glucosyltransferase | Phosphate + H+ + Starch ⇌ Glucose-1-phosphate + Amylose | cytosol | 2.4.1.1 | - | -
rxn00695: ATP:alpha-D-glucose-1-phosphate adenyltransferase | ATP + Glucose-1-phosphate ⇌ PPi + ADPglucose | cytosol | 2.7.7.27 | - | -
rxn00702: CTP:D-glucose-1-phosphate cytidylyltransferase | CTP + Glucose-1-phosphate ⇌ PPi + CDP-glucose | cytosol | 2.7.7.33 | - | -
rxn06316: Cyclomaltodextrin dextrin-hydrolase (decyclizing) | H2O + Cyclomaltodextrin → Maltodextrin | cytosol | 3.2.1.54 | - | -
rxn06403: D-Glucoside glucohydrolase | H2O + D-Glucoside → D-Glucose + ROH | cytosol | 3.2.1.21 | - | -
rxn11965 | H+ + TRHL + Protein N-pros-phosphohistidine → Trehalose 6-phosphate + Protein histidine | cytosol | 2.7.1.69 | - | -
rxn00606: alpha,alpha-Trehalose-6-phosphate phosphoglucohydrolase | H2O + Trehalose 6-phosphate → D-Glucose + D-glucose-6-phosphate | cytosol | 3.2.1.122, 3.2.1.93 | - | -
rxn06097: 1,4-alpha-D-Glucan maltohydrolase | Starch → 4 D-Glucose + Maltose | cytosol | 3.2.1.2 | - | -
rxn00022: alpha-D-Glucoside glucohydrolase | H2O + Maltose → 2 D-Glucose | cytosol | 3.2.1.20 | - | -
rxn06592: Protein-N(pai)-phosphohistidine:sugar N(pai)-phosphotransferase | H+ + Maltose + Protein N-pros-phosphohistidine → maltose-6-phosphate + Protein histidine | cytosol | 2.7.1.69 | - | -
rxn00607: Maltose-6'-phosphate 6-phosphoglucohydrolase | H2O + maltose-6-phosphate → D-Glucose + D-glucose-6-phosphate | cytosol | 3.2.1.122 | - | -